Organism: Lolium perenne
Source: MapMan bin assignment (PLAZA 5.0)

Genes assigned to this bin (1):
- V3.Lp_chr1_0G5438

MapMan bin: Protein modification > acetylation > NatC N-terminal acetylase complex > catalytic component NAA30
Identifier: 18.2.3.1
Parent bin: Protein modification > acetylation > NatC N-terminal acetylase complex
